Reactions with no subsystem in Kluyveromyces lactis (part 3 of 18)
Subsystem of ecModel_batch_curated (Yeast-Species-GEMs, ec_Kluyveromyces_lactis_GEM), a genome-scale metabolic model of Kluyveromyces lactis. It holds 3409 reactions and 647 genes.

410. fumarate reductase (r_0454), EC 1.3.1.6
   FADH2 + fumarate → FAD + succinate  (mitochondrion)
   Genes: FRD1 [YEL047C]

411. succinate:NAD+ oxidoreductase (No1) (r_4264No1)
   NAD [mitochondrion] + succinate [mitochondrion] + 4.2215e-07 prot_Q6CJQ7 [cytoplasm] → fumarate [mitochondrion] + H+ [mitochondrion] + NADH [mitochondrion]
   Genes: OSM1 [Q6CJQ7_KLULA]

412. succinate:NAD+ oxidoreductase (reversible) (No1) (r_4264_REVNo1)
   fumarate [mitochondrion] + H+ [mitochondrion] + NADH [mitochondrion] + 4.2215e-07 prot_Q6CJQ7 [cytoplasm] → NAD [mitochondrion] + succinate [mitochondrion]
   Genes: OSM1 [Q6CJQ7_KLULA]

413. 2-aminobutyrate transport (reversible) (r_4356_REV)
   H+ [cytoplasm] + 2-aminobutanoate [cytoplasm] → H+ [extracellular] + 2-aminobutanoate [extracellular]

414. 2-aminobutyrate transport (r_4356)
   H+ [extracellular] + 2-aminobutanoate [extracellular] → H+ [cytoplasm] + 2-aminobutanoate [cytoplasm]

415. 4-hydroxybenzoate formation (r_0070)
   4-hydroxybenzoyl-CoA + H2O → 4-hydroxybenzoate + CoA + H+  (mitochondrion)

416. 4-hydroxybenzoate transport (reversible) (r_1611_REV)
   4-hydroxybenzoate [mitochondrion] → 4-hydroxybenzoate [cytoplasm]

417. 4-hydroxybenzoate transport (r_1611)
   4-hydroxybenzoate [cytoplasm] → 4-hydroxybenzoate [mitochondrion]

418. glycine C-acetyltransferase (r_0500)
   CoA + L-2-amino-3-oxobutanoate → acetyl-CoA + L-glycine  (cytoplasm)

419. hydrogen peroxide reductase (thioredoxin) (r_0551), EC 1.11.1.15
   hydrogen peroxide + TRX1 → 2 H2O + TRX1 disulphide  (mitochondrion)
   Genes: PRX1 [Q6CMH0_KLULA] and TRX3 [Q6CKI8_KLULA]

420. lactaldehyde dehydrogenase (r_0696)
   (S)-lactaldehyde + H2O + NAD → (S)-lactate + 2 H+ + NADH  (cytoplasm)
   Genes: GRE2 [YOL151W]

421. L-lactate transport (r_1206)
   (S)-lactate [cytoplasm] → (S)-lactate [mitochondrion]
   Genes: KLLA0_F10043g [F2Z688_KLULA]

422. L-lactate transport (reversible) (r_1206_REV)
   (S)-lactate [mitochondrion] → (S)-lactate [cytoplasm]
   Genes: KLLA0_F10043g [F2Z688_KLULA]

423. NADH dehydrogenase, cytosolic/mitochondrial (r_0770), EC 1.6.5.9
   H+ [cytoplasm] + NADH [cytoplasm] + ubiquinone-6 [mitochondrion] → NAD [cytoplasm] + ubiquinol-6 [mitochondrion]
   Genes: NDE2 [YDL085W] or KLLA0_E21891g [Q6CM97_KLULA]

424. NADH:ubiquinone oxidoreductase (r_0773), EC 1.6.5.9
   H+ + NADH + ubiquinone-6 → NAD + ubiquinol-6  (mitochondrion)
   Genes: NDI1 [Q6CUA9_KLULA]

425. thioredoxin (r_1037), EC 1.11.1.15
   hydrogen peroxide + TRX1 → 2 H2O + TRX1 disulphide  (nucleus)
   Genes: (TRX2 [Q6CN03_KLULA] and DOT5 [Q6CQU0_KLULA]) or (DOT5 [Q6CQU0_KLULA] and TRX1 [YLR043C])

426. spontaneous kynurenic acid to quinaldic acid (r_2113)
   kynurenic acid → quinaldic acid  (cytoplasm)

427. spontaneous 2-amino-3-carboxymuconate-6-semialdehyde to quinolinate (r_2114)
   2-amino-3-carboxymuconate-6-semialdehyde → H2O + quinolinate  (cytoplasm)

428. quinolinate transport (r_2036)
   quinolinate [cytoplasm] → quinolinate [mitochondrion]

429. quinolinate transport (reversible) (r_2036_REV)
   quinolinate [mitochondrion] → quinolinate [cytoplasm]

430. 2-enoyl-CoA hydratase (3-hydroxydecanoyl-CoA) (r_2248), EC 1.1.1.n12, 4.2.1.119
   H2O + trans-dec-2-enoyl-CoA → (R)-3-hydroxydecanoyl-CoA  (peroxisome)
   Genes: FOX2 [Q6CNB5_KLULA]

431. 3-hydroxyacyl-CoA dehydrogenase (3-oxodecanoyl-CoA) (r_2266), EC 1.1.1.n12, 4.2.1.119
   (R)-3-hydroxydecanoyl-CoA + NAD → 3-oxodecanoyl-CoA + H+ + NADH  (peroxisome)
   Genes: FOX2 [Q6CNB5_KLULA]

432. 2-enoyl-CoA hydratase (3-hydroxydodecanoyl-CoA) (r_2249), EC 1.1.1.n12, 4.2.1.119
   H2O + trans-dodec-2-enoyl-CoA → (R)-3-hydroxylauroyl-CoA  (peroxisome)
   Genes: FOX2 [Q6CNB5_KLULA]

433. 3-hydroxyacyl-CoA dehydrogenase (3-oxododecanoyl-CoA) (r_2267), EC 1.1.1.n12, 4.2.1.119
   (R)-3-hydroxylauroyl-CoA + NAD → 3-oxolauroyl-CoA + H+ + NADH  (peroxisome)
   Genes: FOX2 [Q6CNB5_KLULA]

434. 2-enoyl-CoA hydratase (3-hydroxytetradecanoyl-CoA) (r_2250), EC 1.1.1.n12, 4.2.1.119
   H2O + trans-tetradec-2-enoyl-CoA → (S)-3-hydroxytetradecanoyl-CoA  (peroxisome)
   Genes: FOX2 [Q6CNB5_KLULA]

435. 3-hydroxyacyl-CoA dehydrogenase (3-oxotetradecanoyl-CoA) (r_0057), EC 1.1.1.n12, 4.2.1.119
   (S)-3-hydroxytetradecanoyl-CoA + NAD → 3-oxotetradecanoyl-CoA + H+ + NADH  (peroxisome)
   Genes: FOX2 [Q6CNB5_KLULA]

436. 2-enoyl-CoA hydratase (3-hydroxyhexadecanoyl-CoA) (r_2251), EC 1.1.1.n12, 4.2.1.119
   H2O + hexadec-2-enoyl-CoA → (S)-3-hydroxypalmitoyl-CoA  (peroxisome)
   Genes: FOX2 [Q6CNB5_KLULA]

437. 3-hydroxyacyl-CoA dehydrogenase (3-oxohexadecanoyl-CoA) (r_2268), EC 1.1.1.n12, 4.2.1.119
   (S)-3-hydroxypalmitoyl-CoA + NAD → 3-oxopalmitoyl-CoA + H+ + NADH  (peroxisome)
   Genes: FOX2 [Q6CNB5_KLULA]

438. 2-enoyl-CoA hydratase (3-hydroxyoctadecanoyl-CoA) (r_2252), EC 1.1.1.n12, 4.2.1.119
   H2O + trans-octadec-2-enoyl-CoA → 3-hydroxyoctadecanoyl-CoA  (peroxisome)
   Genes: FOX2 [Q6CNB5_KLULA]

439. 3-hydroxyacyl-CoA dehydrogenase (3-oxooctadecanoyl-CoA) (r_2269), EC 1.1.1.n12, 4.2.1.119
   3-hydroxyoctadecanoyl-CoA + NAD → 3-oxooctadecanoyl-CoA + H+ + NADH  (peroxisome)
   Genes: FOX2 [Q6CNB5_KLULA]

440. 2-enoyl-CoA hydratase (3-hydroxyhexacosanoyl-CoA) (r_2253), EC 1.1.1.n12, 4.2.1.119
   H2O + trans-hexacos-2-enoyl-CoA → (S)-3-hydroxyhexacosanoyl-CoA  (peroxisome)
   Genes: FOX2 [Q6CNB5_KLULA]

441. 3-hydroxyacyl-CoA dehydrogenase (3-oxohexacosanoyl-CoA) (r_2270), EC 1.1.1.n12, 4.2.1.119
   (S)-3-hydroxyhexacosanoyl-CoA + NAD → 3-oxohexacosanoyl-CoA + H+ + NADH  (peroxisome)
   Genes: FOX2 [Q6CNB5_KLULA]

442. 2-enoyl-CoA hydratase (3-hydroxybutanoyl-CoA) (r_2254), EC 1.1.1.n12, 4.2.1.119
   H2O + but-2-enoyl-CoA → (R)-3-hydroxybutanoyl-CoA  (peroxisome)
   Genes: FOX2 [Q6CNB5_KLULA]

443. 3-hydroxyacyl-CoA dehydrogenase (3-oxobutanoyl-CoA) (r_2271), EC 1.1.1.n12, 4.2.1.119
   NAD + (R)-3-hydroxybutanoyl-CoA → H+ + NADH + acetoacetyl-CoA  (peroxisome)
   Genes: FOX2 [Q6CNB5_KLULA]

444. 2-enoyl-CoA hydratase (3-hydroxyhexanoyl-CoA) (r_2255), EC 1.1.1.n12, 4.2.1.119
   H2O + trans-hex-2-enoyl-CoA → (R)-3-hydroxyhexanoyl-CoA  (peroxisome)
   Genes: FOX2 [Q6CNB5_KLULA]

445. 3-hydroxyacyl-CoA dehydrogenase (3-oxohexanoyl-CoA) (r_2272), EC 1.1.1.n12, 4.2.1.119
   NAD + (R)-3-hydroxyhexanoyl-CoA → H+ + NADH + 3-oxohexanoyl-CoA  (peroxisome)
   Genes: FOX2 [Q6CNB5_KLULA]

446. 2-enoyl-CoA hydratase (3-hydroxyoctanoyl-CoA) (r_2256), EC 1.1.1.n12, 4.2.1.119
   H2O + trans-oct-2-enoyl-CoA → (R)-3-hydroxyoctanoyl-CoA  (peroxisome)
   Genes: FOX2 [Q6CNB5_KLULA]

447. 3-hydroxyacyl-CoA dehydrogenase (3-oxooctanoyl-CoA) (r_2273), EC 1.1.1.n12, 4.2.1.119
   NAD + (R)-3-hydroxyoctanoyl-CoA → H+ + NADH + 3-oxooctanoyl-CoA  (peroxisome)
   Genes: FOX2 [Q6CNB5_KLULA]

448. 2-enoyl-CoA hydratase (3-hydroxyicosanoyl-CoA) (r_2257), EC 1.1.1.n12, 4.2.1.119
   H2O + trans-icos-2-enoyl-CoA → (R)-3-hydroxyicosanoyl-CoA  (peroxisome)
   Genes: FOX2 [Q6CNB5_KLULA]

449. 3-hydroxyacyl-CoA dehydrogenase (3-oxoicosanoyl-CoA) (r_2274), EC 1.1.1.n12, 4.2.1.119
   NAD + (R)-3-hydroxyicosanoyl-CoA → H+ + NADH + 3-oxoicosanoyl-CoA  (peroxisome)
   Genes: FOX2 [Q6CNB5_KLULA]

450. 2-enoyl-CoA hydratase (3-hydroxydocosanoyl-CoA) (r_2258), EC 1.1.1.n12, 4.2.1.119
   H2O + trans-docos-2-enoyl-CoA → (R)-3-hydroxydocosanoyl-CoA  (peroxisome)
   Genes: FOX2 [Q6CNB5_KLULA]

451. 3-hydroxyacyl-CoA dehydrogenase (3-oxodocosanoyl-CoA) (r_2275), EC 1.1.1.n12, 4.2.1.119
   NAD + (R)-3-hydroxydocosanoyl-CoA → H+ + NADH + 3-oxodocosanoyl-CoA  (peroxisome)
   Genes: FOX2 [Q6CNB5_KLULA]

452. 2-enoyl-CoA hydratase (3-hydroxytetracosanoyl-CoA) (r_2259), EC 1.1.1.n12, 4.2.1.119
   H2O + trans-tetracos-2-enoyl-CoA → (R)-3-hydroxytetracosanoyl-CoA  (peroxisome)
   Genes: FOX2 [Q6CNB5_KLULA]

453. 3-hydroxyacyl-CoA dehydrogenase (3-oxotetracosanoyl-CoA) (r_2276), EC 1.1.1.n12, 4.2.1.119
   NAD + (R)-3-hydroxytetracosanoyl-CoA → H+ + NADH + 3-oxotetracosanoyl-CoA  (peroxisome)
   Genes: FOX2 [Q6CNB5_KLULA]

454. 2-enoyl-CoA hydratase (3-hydroxy-cis-hexadec-9-enoyl-CoA) (r_2260), EC 1.1.1.n12, 4.2.1.119
   H2O + trans-2,cis-9-hexadecadienoyl-CoA → (R)-3-hydroxy-cis-hexadec-9-enoyl-CoA  (peroxisome)
   Genes: FOX2 [Q6CNB5_KLULA]

455. 3-hydroxyacyl-CoA dehydrogenase (3-oxo-cis-hexadec-9-enoyl-CoA) (r_2277), EC 1.1.1.n12, 4.2.1.119
   NAD + (R)-3-hydroxy-cis-hexadec-9-enoyl-CoA → H+ + NADH + 3-oxo-cis-hexadec-9-enoyl-CoA  (peroxisome)
   Genes: FOX2 [Q6CNB5_KLULA]

456. 2-enoyl-CoA hydratase (3-hydroxy-cis-tetradec-7-enoyl-CoA) (r_2261), EC 1.1.1.n12, 4.2.1.119
   H2O + trans-2,cis-7-tetradecadienoyl-CoA → (R)-3-hydroxy-cis-tetradec-7-enoyl-CoA  (peroxisome)
   Genes: FOX2 [Q6CNB5_KLULA]

457. 3-hydroxyacyl-CoA dehydrogenase (3-oxo-cis-tetradec-7-enoyl-CoA) (r_2278), EC 1.1.1.n12, 4.2.1.119
   NAD + (R)-3-hydroxy-cis-tetradec-7-enoyl-CoA → H+ + NADH + 3-oxo-cis-tetradec-7-enoyl-CoA  (peroxisome)
   Genes: FOX2 [Q6CNB5_KLULA]

458. 2-enoyl-CoA hydratase (3-hydroxy-cis-dodec-5-enoyl-CoA) (r_2262), EC 1.1.1.n12, 4.2.1.119
   H2O + trans-2,cis-5-dodecadienoyl-CoA → (R)-3-hydroxy-cis-dodec-5-enoyl-CoA  (peroxisome)
   Genes: FOX2 [Q6CNB5_KLULA]

459. 3-hydroxyacyl-CoA dehydrogenase (3-oxo-cis-dodec-5-enoyl-CoA) (r_2279), EC 1.1.1.n12, 4.2.1.119
   NAD + (R)-3-hydroxy-cis-dodec-5-enoyl-CoA → H+ + NADH + 3-oxo-cis-dodec-5-enoyl-CoA  (peroxisome)
   Genes: FOX2 [Q6CNB5_KLULA]

460. 2-enoyl-CoA hydratase (3-hydroxy-cis-octadec-9-enoyl-CoA) (r_2263), EC 1.1.1.n12, 4.2.1.119
   H2O + trans-2,cis-9-octadecadienoyl-CoA → (R)-3-hydroxy-cis-octadec-9-enoyl-CoA  (peroxisome)
   Genes: FOX2 [Q6CNB5_KLULA]

461. 3-hydroxyacyl-CoA dehydrogenase (3-oxo-cis-octadec-9-enoyl-CoA) (r_2280), EC 1.1.1.n12, 4.2.1.119
   NAD + (R)-3-hydroxy-cis-octadec-9-enoyl-CoA → H+ + NADH + 3-oxo-cis-octadec-9-enoyl-CoA  (peroxisome)
   Genes: FOX2 [Q6CNB5_KLULA]

462. 2-enoyl-CoA hydratase (3-hydroxy-cis-hexadec-7-enoyl-CoA) (r_2264), EC 1.1.1.n12, 4.2.1.119
   H2O + trans-2,cis-7-hexadecadienoyl-CoA → (R)-3-hydroxy-cis-hexadec-7-enoyl-CoA  (peroxisome)
   Genes: FOX2 [Q6CNB5_KLULA]

463. 3-hydroxyacyl-CoA dehydrogenase (3-oxo-cis-hexadec-7-enoyl-CoA) (r_2281), EC 1.1.1.n12, 4.2.1.119
   NAD + (R)-3-hydroxy-cis-hexadec-7-enoyl-CoA → H+ + NADH + 3-oxo-cis-hexadec-7-enoyl-CoA  (peroxisome)
   Genes: FOX2 [Q6CNB5_KLULA]

464. 2-enoyl-CoA hydratase (3-hydroxy-cis-tetradec-5-enoyl-CoA) (r_2265), EC 1.1.1.n12, 4.2.1.119
   H2O + trans-2,cis-5-tetradecadienoyl-CoA → (R)-3-hydroxy-cis-tetradec-5-enoyl-CoA  (peroxisome)
   Genes: FOX2 [Q6CNB5_KLULA]

465. 3-hydroxyacyl-CoA dehydrogenase (3-oxo-cis-tetradec-5-enoyl-CoA) (r_2282), EC 1.1.1.n12, 4.2.1.119
   NAD + (R)-3-hydroxy-cis-tetradec-5-enoyl-CoA → H+ + NADH + 3-oxo-cis-tetradec-5-enoyl-CoA  (peroxisome)
   Genes: FOX2 [Q6CNB5_KLULA]

466. delta(3,5)-delta(2,4)-dienoyl-CoA isomerase (trans-3,cis-5-dodecadienoyl-CoA) (r_2301), EC 5.3.3.-
   trans-3,cis-5-dodecadienoyl-CoA → trans-2,trans-4-dodecadienoyl-CoA  (peroxisome)
   Genes: DCI1 [YOR180C]

467. delta(3,5)-delta(2,4)-dienoyl-CoA isomerase (trans-3,cis-5-tetradecadienoyl-CoA) (r_2302), EC 5.3.3.-
   trans-3,cis-5-tetradecadienoyl-CoA → trans-2,trans-4-tetradecadienoyl-CoA  (peroxisome)
   Genes: DCI1 [YOR180C]

468. lysoPA phosphatase (16:0), Golgi membrane (r_3248), EC 3.1.3.-, 3.1.3.4
   H2O + 1-acyl-sn-glycerol 3-phosphate (16:0) → phosphate + 1-monoglyceride (16:0)  (Golgi membrane)
   Genes: LPP1 [Q6CUW5_KLULA]

469. lysoPA phosphatase (16:1), Golgi membrane (r_3249), EC 3.1.3.-, 3.1.3.4
   H2O + 1-acyl-sn-glycerol 3-phosphate (16:1) → phosphate + 1-monoglyceride (16:1)  (Golgi membrane)
   Genes: LPP1 [Q6CUW5_KLULA]

470. lysoPA phosphatase (18:0), Golgi membrane (r_3250), EC 3.1.3.-, 3.1.3.4
   H2O + 1-acyl-sn-glycerol 3-phosphate (18:0) → phosphate + 1-monoglyceride (18:0)  (Golgi membrane)
   Genes: LPP1 [Q6CUW5_KLULA]

471. lysoPA phosphatase (18:1), Golgi membrane (r_3251), EC 3.1.3.-, 3.1.3.4
   H2O + 1-acyl-sn-glycerol 3-phosphate (18:1) → phosphate + 1-monoglyceride (18:1)  (Golgi membrane)
   Genes: LPP1 [Q6CUW5_KLULA]

472. taurcholate via ABC system (r_1028)
   ATP [cytoplasm] + H2O [cytoplasm] + taurocholic acid [cytoplasm] → ADP [cytoplasm] + H+ [cytoplasm] + phosphate [cytoplasm] + taurocholic acid [vacuole]
   Genes: YBT1 [Q6CJA7_KLULA]

473. 4-aminobutyrate transport (r_1101)
   gamma-aminobutyrate [extracellular] + H+ [extracellular] → gamma-aminobutyrate [cytoplasm] + H+ [cytoplasm]
   Genes: KLLA0_E12959g [Q6CNF5_KLULA] or PUT4 [Q6CIW6_KLULA]

474. 5-aminolevulinate transport (r_1102)
   5-aminolevulinate [extracellular] + H+ [extracellular] → 5-aminolevulinate [cytoplasm] + H+ [cytoplasm]
   Genes: KLLA0_E12959g [Q6CNF5_KLULA]

475. 5-aminolevulinate transport (r_1622)
   5-aminolevulinate [cytoplasm] → 5-aminolevulinate [mitochondrion]

476. 5-aminolevulinate transport (reversible) (r_1622_REV)
   5-aminolevulinate [mitochondrion] → 5-aminolevulinate [cytoplasm]

477. adenine transport (r_1108)
   adenine [extracellular] + H+ [extracellular] → adenine [cytoplasm] + H+ [cytoplasm]
   Genes: KLLA0_C08283g [Q6CU21_KLULA] or FCY21 [YER060W] or FCY22 [YER060W-A] or TPN1 [Q6CS04_KLULA]

478. adenine transport (r_1640)
   adenine [cytoplasm] → adenine [mitochondrion]

479. adenine transport (reversible) (r_1640_REV)
   adenine [mitochondrion] → adenine [cytoplasm]

480. ADP/ATP transporter (r_1110)
   ADP [cytoplasm] + ATP [mitochondrion] → ADP [mitochondrion] + ATP [cytoplasm]
   Genes: PET9 [ADT_KLULA] or AAC3 [YBR085W]

481. ADP/ATP transporter (r_1111)
   ADP [peroxisome] + ATP [cytoplasm] + H+ [peroxisome] → ADP [cytoplasm] + ATP [peroxisome] + H+ [cytoplasm]
   Genes: ANT1 [Q6CVK6_KLULA]

482. allantoate uniport (r_1113)
   allantoate [extracellular] → allantoate [cytoplasm]
   Genes: DAL5 [Q6CS89_KLULA]

483. allantoin uniport (r_1114)
   allantoin [extracellular] → allantoin [cytoplasm]
   Genes: DAL4 [YIR028W]

484. ammonia transport (r_1115)
   ammonium [extracellular] → ammonium [cytoplasm]
   Genes: ATO3 [Q6CPR3_KLULA] or MEP1 [Q6CVL9_KLULA] or KLLA0_D07744g [Q6CRN1_KLULA] or MEP3 [YPR138C]

485. AMP/ATP transporter (r_1116)
   AMP [peroxisome] + ATP [cytoplasm] + H+ [peroxisome] → AMP [cytoplasm] + ATP [peroxisome] + H+ [cytoplasm]
   Genes: ANT1 [Q6CVK6_KLULA]

486. biotin uptake (r_1119)
   biotin [extracellular] + H+ [extracellular] → biotin [cytoplasm] + H+ [cytoplasm]
   Genes: VHT1 [Q6CW05_KLULA]

487. coenzyme A transport (r_1129)
   CoA [cytoplasm] → CoA [mitochondrion]
   Genes: LEU5 [Q6CMP3_KLULA]

488. cytosine transport (r_1133)
   cytosine [extracellular] + H+ [extracellular] → cytosine [cytoplasm] + H+ [cytoplasm]
   Genes: KLLA0_C08283g [Q6CU21_KLULA] or FCY21 [YER060W] or FCY22 [YER060W-A] or TPN1 [Q6CS04_KLULA]

489. fadH2 transport (r_1151)
   FADH2 [mitochondrion] → FADH2 [cytoplasm]
   Genes: FLX1 [Q6CL97_KLULA]

490. glutathione transport (r_1167)
   glutathione [extracellular] → glutathione [cytoplasm]
   Genes: OPT1 [Q6CQ27_KLULA]

491. reduced glutathione via ABC system (r_0964)
   ATP [cytoplasm] + glutathione [cytoplasm] + H2O [cytoplasm] → ADP [cytoplasm] + glutathione [vacuole] + H+ [cytoplasm] + phosphate [cytoplasm]
   Genes: YCF1 [YDR135C]

492. glutathione transport (reversible) (r_1168_REV)
   glutathione [vacuole] → glutathione [cytoplasm]
   Genes: YCF1 [YDR135C] or BPT1 [YLL015W]

493. glutathione transport (r_1168)
   glutathione [cytoplasm] → glutathione [vacuole]
   Genes: YCF1 [YDR135C] or BPT1 [YLL015W]

494. (5-glutamyl)-peptide:amino-acid 5-glutamyltransferase (r_4171), EC 3.4.-.-
   glutathione + H2O → L-cysteinylglycine + L-glutamate  (cytoplasm)
   Genes: DUG2 [Q6CLL9_KLULA] and DUG3 [Q6CRJ0_KLULA]

495. Glutathione S-transferase 1 (EC 2.5.1.18) (GST-I) (r_4200)
   glutathione + RX → HX + R-S-glutathione  (cytoplasm)
   Genes: GTO3 [YMR251W] or ECM4 [YKR076W]

496. Glutathione S-transferase 1 (EC 2.5.1.18) (GST-I) (reversible) (r_4200_REV)
   HX + R-S-glutathione → glutathione + RX  (cytoplasm)
   Genes: GTO3 [YMR251W] or ECM4 [YKR076W]

497. glutathione:dehydroascorbate oxidoreductase (r_4208), EC 2.5.1.18, 1.8.5.1
   2 glutathione + dehydroascorbate → glutathione disulfide + ascorbate  (cytoplasm)
   Genes: ECM4 [YKR076W]

498. glutathione:dehydroascorbate oxidoreductase (reversible) (r_4208_REV), EC 2.5.1.18, 1.8.5.1
   glutathione disulfide + ascorbate → 2 glutathione + dehydroascorbate  (cytoplasm)
   Genes: ECM4 [YKR076W]

499. glutathione transport (r_4618)
   glutathione [cytoplasm] → glutathione [endoplasmic reticulum]

500. Glutathione S-transferase 1 (EC 2.5.1.18) (GST-I) (r_4199)
   RX + glutathione → HX + R-S-glutathione  (endoplasmic reticulum)
   Genes: GTT1 [Q6CYH8_KLULA]

501. Glutathione S-transferase 1 (EC 2.5.1.18) (GST-I) (reversible) (r_4199_REV)
   HX + R-S-glutathione → RX + glutathione  (endoplasmic reticulum)
   Genes: GTT1 [Q6CYH8_KLULA]

502. glutathione transport (reversible) (r_4618_REV)
   glutathione [endoplasmic reticulum] → glutathione [cytoplasm]

503. Glutathione-specific gamma-glutamylcyclotransferase (Gamma-GCG) (EC 4.3.2.-) (No1) (r_4188No1)
   glutathione + 9.4805e-08 prot_Q6CTL9 → L-cysteinylglycine + 5-oxo-L-proline  (cytoplasm)
   Genes: GCG1 [Q6CTL9_KLULA]

504. 5-oxo-L-proline amidohydrolase (ATP-hydrolysing) (r_4205), EC 3.5.2.9
   ATP + 2 H2O + 5-oxo-L-proline → ADP + H+ + L-glutamate + phosphate  (cytoplasm)
   Genes: OXP1 [Q6CSP3_KLULA]

505. glycogen vacuolar 'transport' via autophagy (r_1174)
   glycogen [cytoplasm] → glycogen [vacuole]

506. GTP/GDP translocase (r_1175)
   GDP [mitochondrion] + GTP [cytoplasm] + H+ [cytoplasm] → GDP [cytoplasm] + GTP [mitochondrion] + H+ [mitochondrion]
   Genes: GGC1 [Q6CK53_KLULA]

507. inositol transport (r_1177)
   H+ [extracellular] + myo-inositol [extracellular] → H+ [cytoplasm] + myo-inositol [cytoplasm]
   Genes: ITR1 [YDR497C] or ITR2 [Q6CTJ2_KLULA]

508. myo-inositol transport, cytoplasm-ER membrane (r_3546)
   myo-inositol [cytoplasm] → myo-inositol [endoplasmic reticulum membrane]

509. myo-inositol transport, cytoplasm-ER membrane (reversible) (r_3546_REV)
   myo-inositol [endoplasmic reticulum membrane] → myo-inositol [cytoplasm]

510. myo-Inositol:oxygen oxidoreductase (r_4801), EC 1.13.99.1
   myo-inositol + oxygen → H+ + H2O + D-glucuronate  (cytoplasm)
   Genes: KLLA0_E10737g [Q6CNQ4_KLULA]

511. L-cystine transport (r_1193)
   H+ [vacuole] + L-cystine [vacuole] → H+ [cytoplasm] + L-cystine [cytoplasm]
   Genes: ERS1 [Q6CID8_KLULA]

512. L-lactate transport (r_1207)
   (S)-lactate [extracellular] + H+ [extracellular] → (S)-lactate [cytoplasm] + H+ [cytoplasm]
   Genes: KLLA0_F10043g [F2Z688_KLULA]

513. N,N'-diformyldityrosine transport (r_1228)
   N,N'-diformyldityrosine [cytoplasm] → N,N'-diformyldityrosine [extracellular]
   Genes: DTR1 [Q6CM01_KLULA]

514. NAD transport (r_1229)
   NAD [cytoplasm] → NAD [mitochondrion]
   Genes: YEA6 [YEL006W] or YIA6 [Q6CQV1_KLULA]

515. NAD transport (r_1230)
   dAMP [mitochondrion] + NAD [cytoplasm] → dAMP [cytoplasm] + NAD [mitochondrion]
   Genes: YIA6 [Q6CQV1_KLULA]

516. NAD transport (r_1231)
   AMP [mitochondrion] + NAD [cytoplasm] → AMP [cytoplasm] + NAD [mitochondrion]
   Genes: YIA6 [Q6CQV1_KLULA]

517. NAD transport (r_1232)
   dGMP [mitochondrion] + NAD [cytoplasm] → dGMP [cytoplasm] + NAD [mitochondrion]
   Genes: YIA6 [Q6CQV1_KLULA]

518. ornithine transport (r_1237)
   H+ [cytoplasm] + ornithine [mitochondrion] → H+ [mitochondrion] + ornithine [cytoplasm]
   Genes: ORT1 [Q6CPR6_KLULA]

519. orntithine transport (reversible) (r_1238_REV)
   H+ [cytoplasm] + ornithine [cytoplasm] → H+ [extracellular] + ornithine [extracellular]
   Genes: CAN1 [YEL063C] or GAP1 [YKR039W]

520. orntithine transport (r_1238)
   H+ [extracellular] + ornithine [extracellular] → H+ [cytoplasm] + ornithine [cytoplasm]
   Genes: CAN1 [YEL063C] or GAP1 [YKR039W]

521. phosphate transport (r_1244)
   H+ [extracellular] + phosphate [extracellular] → H+ [cytoplasm] + phosphate [cytoplasm]
   Genes: PHO89 [Q6CLC1_KLULA] or PHO87 [Q6CL30_KLULA] or PHO90 [YJL198W] or PHO84 [Kluyveromyces_lactis@Seq_1199] or PHO91 [YNR013C]

522. phosphate transport (r_1245)
   H+ [cytoplasm] + phosphate [cytoplasm] → H+ [mitochondrion] + phosphate [mitochondrion]
   Genes: MIR1 [Q6CV65_KLULA]

523. S-adenosyl-L-methionine transport (r_1255)
   H+ [extracellular] + S-adenosyl-L-methionine [extracellular] → H+ [cytoplasm] + S-adenosyl-L-methionine [cytoplasm]
   Genes: SAM3 [YPL274W]

524. S-methylmethionine permease (r_1257)
   H+ [extracellular] + S-methyl-L-methionine [extracellular] → H+ [cytoplasm] + S-methyl-L-methionine [cytoplasm]
   Genes: MMP1 [YLL061W]

525. sodium proton antiporter (r_1258)
   H+ [extracellular] + sodium [cytoplasm] → H+ [cytoplasm] + sodium [extracellular]
   Genes: NHX1 [Q6CWT1_KLULA] or NHA1 [Q6CQI7_KLULA]

526. sulfate uniport (r_1266)
   sulphate [extracellular] → sulphate [cytoplasm]
   Genes: SUL1 [YBR294W] or SUL2 [Q6CJE1_KLULA]

527. thiamine transport (r_1270)
   H+ [extracellular] + thiamine [extracellular] → H+ [cytoplasm] + thiamine [cytoplasm]
   Genes: THI7 [YLR237W] or NRT1 [YOR071C] or THI72 [Kluyveromyces_lactis@Seq_1001]

528. thiaminase (r_2065)
   H2O + thiamine → 4-amino-5-hydroxymethyl-2-methylpyrimidine + 5-(2-hydroxyethyl)-4-methylthiazole + H+  (cytoplasm)

529. UDPgalactose transport (r_1271)
   UDP-D-galactose [cytoplasm] → UDP-D-galactose [Golgi]
   Genes: HUT1 [HUT1_KLULA]

530. uracil transport (r_1272)
   H+ [extracellular] + uracil [extracellular] → H+ [cytoplasm] + uracil [cytoplasm]
   Genes: FUR4 [YBR021W]

531. uridine transport (r_1274)
   H+ [extracellular] + uridine [extracellular] → H+ [cytoplasm] + uridine [cytoplasm]
   Genes: FUI1 [Q6CPE6_KLULA]

532. UTP transport (r_1275)
   FMN [mitochondrion] + H+ [cytoplasm] + UMP [mitochondrion] + UTP [cytoplasm] → FMN [cytoplasm] + H+ [mitochondrion] + UMP [cytoplasm] + UTP [mitochondrion]
   Genes: RIM2 [Q6CM21_KLULA]

533. UMP transport (r_2089)
   UMP [cytoplasm] → UMP [nucleus]

534. UMP transport (reversible) (r_2089_REV)
   UMP [nucleus] → UMP [cytoplasm]

535. RNA pseudoreaction (r_4049)
   0.0445348 AMP + 0.0432762 CMP + 0.0445348 GMP + 0.0579921 UMP → RNA  (cytoplasm)

536. UMP transport (r_4611)
   UMP [cytoplasm] → UMP [Golgi]

537. UMP transport (reversible) (r_4611_REV)
   UMP [Golgi] → UMP [cytoplasm]

538. UMP transport (r_4616)
   UMP [cytoplasm] → UMP [endoplasmic reticulum]

539. UDP-N-acetyl-D-glucosamine:dolichyl-phosphate N-acetyl-D-glucosamine phosphotransferase (reversible) (r_4170_REV), EC 2.7.8.15
   N-Acetyl-D-glucosaminyldiphosphodolichol + UMP → dolichyl phosphate + UDP-N-acetyl-alpha-D-glucosamine  (endoplasmic reticulum)
   Genes: ALG7 [Q6CL02_KLULA]

540. UDP-N-acetyl-D-glucosamine:dolichyl-phosphate N-acetyl-D-glucosamine phosphotransferase (r_4170), EC 2.7.8.15
   dolichyl phosphate + UDP-N-acetyl-alpha-D-glucosamine → N-Acetyl-D-glucosaminyldiphosphodolichol + UMP  (endoplasmic reticulum)
   Genes: ALG7 [Q6CL02_KLULA]

541. UDP-N-acetylglucosamine transferase subunit ALG14 (Asparagine-linked glycosylation protein 14) (No1) (r_4159No1)
   UDP-N-acetyl-alpha-D-glucosamine [endoplasmic reticulum] + N-Acetyl-D-glucosaminyldiphosphodolichol [endoplasmic reticulum] + 0.00084175 prot_Q6CJG3 [cytoplasm] + 0.00084175 prot_Q6CXY0 [cytoplasm] → H+ [endoplasmic reticulum] + UDP [endoplasmic reticulum] + N,N'-Chitobiosyldiphosphodolichol [endoplasmic reticulum]
   Genes: ALG14 [ALG14_KLULA] and ALG13 [ALG13_KLULA]

542. UDP-N-acetylglucosamine transferase subunit ALG14 (Asparagine-linked glycosylation protein 14) (reversible) (No1) (r_4159_REVNo1)
   H+ [endoplasmic reticulum] + UDP [endoplasmic reticulum] + N,N'-Chitobiosyldiphosphodolichol [endoplasmic reticulum] + 0.00018519 prot_Q6CJG3 [cytoplasm] + 0.00018519 prot_Q6CXY0 [cytoplasm] → UDP-N-acetyl-alpha-D-glucosamine [endoplasmic reticulum] + N-Acetyl-D-glucosaminyldiphosphodolichol [endoplasmic reticulum]
   Genes: ALG14 [ALG14_KLULA] and ALG13 [ALG13_KLULA]

543. UDP-N-acetylglucosamine transporter YEA4 (r_4339)
   UDP-N-acetyl-alpha-D-glucosamine [endoplasmic reticulum] → UDP-N-acetyl-alpha-D-glucosamine [Golgi]
   Genes: YEA4 [YEA4_KLULA]

544. UDP-N-acetylglucosamine transporter YEA4 (reversible) (r_4339_REV)
   UDP-N-acetyl-alpha-D-glucosamine [Golgi] → UDP-N-acetyl-alpha-D-glucosamine [endoplasmic reticulum]
   Genes: YEA4 [YEA4_KLULA]

545. UDP-N-acetyl-alpha-D-glucosamine transport (reversible) (r_4628_REV)
   UDP-N-acetyl-alpha-D-glucosamine [Golgi] → UDP-N-acetyl-alpha-D-glucosamine [cytoplasm]

546. UDP-N-acetyl-alpha-D-glucosamine transport (r_4628)
   UDP-N-acetyl-alpha-D-glucosamine [cytoplasm] → UDP-N-acetyl-alpha-D-glucosamine [Golgi]

547. UMP transport (reversible) (r_4616_REV)
   UMP [endoplasmic reticulum] → UMP [cytoplasm]

548. UMP transport (reversible) (r_4454_REV)
   UMP [cytoplasm] → UMP [extracellular]

549. UMP transport (r_4454)
   UMP [extracellular] → UMP [cytoplasm]

550. UDPglucose:dolichyl-phosphate beta-D-glucosyltransferase (r_4328), EC 2.4.1.117
   dolichyl phosphate + UDP-D-glucose → UDP + Dolichyl beta-D-glucosyl phosphate  (endoplasmic reticulum)
   Genes: ALG5 [Q6CT21_KLULA]

551. UDPglucose:dolichyl-phosphate beta-D-glucosyltransferase (reversible) (r_4328_REV), EC 2.4.1.117
   UDP + Dolichyl beta-D-glucosyl phosphate → dolichyl phosphate + UDP-D-glucose  (endoplasmic reticulum)
   Genes: ALG5 [Q6CT21_KLULA]

552. dolichol phosphate transport (reversible) (r_1748_REV)
   dolichyl phosphate [endoplasmic reticulum] → dolichyl phosphate [cytoplasm]

553. dolichol phosphate transport (r_1748)
   dolichyl phosphate [cytoplasm] → dolichyl phosphate [endoplasmic reticulum]

554. Dolichyl-diphosphate phosphohydrolase (reversible) (r_4250_REV), EC 3.6.1.43
   dolichyl phosphate + phosphate → H2O + Dolichyl diphosphate  (endoplasmic reticulum)
   Genes: CAX4 [Q6CWA0_KLULA]

555. Dolichyl-diphosphate phosphohydrolase (r_4250), EC 3.6.1.43
   H2O + Dolichyl diphosphate → dolichyl phosphate + phosphate  (endoplasmic reticulum)
   Genes: CAX4 [Q6CWA0_KLULA]

556. dolichyl beta-D-glucosyl phosphate:D-Glc-alpha-(1->3)-D-Glc-alpha-(1->3)-D-Man-alpha-(1->2)-D-Man-alpha-(1->2)-D-Man-alpha-(1->3)-[D-Man-alpha-(1->2)-D-Man-alpha-(1->3)-[D-Man-alpha-(1->2)-D-Man-alpha-(1->6)]-D-Man-alpha-(1->6)]-D-Man-beta-(1->4)-D-GlcNAc-beta-(1->4)-D-GlcNAc-diphosphodolichol alpha-1,2-glucosyltransferase (reversible) (No1) (r_4253_REVNo1)
   dolichyl phosphate [endoplasmic reticulum] + H+ [endoplasmic reticulum] + G00008 [endoplasmic reticulum] + 5.848e-07 prot_Q6CN27 [cytoplasm] → Dolichyl beta-D-glucosyl phosphate [endoplasmic reticulum] + G10599 [endoplasmic reticulum]
   Genes: DIE2 [ALG10_KLULA]

557. dolichyl beta-D-glucosyl phosphate:D-Glc-alpha-(1->3)-D-Glc-alpha-(1->3)-D-Man-alpha-(1->2)-D-Man-alpha-(1->2)-D-Man-alpha-(1->3)-[D-Man-alpha-(1->2)-D-Man-alpha-(1->3)-[D-Man-alpha-(1->2)-D-Man-alpha-(1->6)]-D-Man-alpha-(1->6)]-D-Man-beta-(1->4)-D-GlcNAc-beta-(1->4)-D-GlcNAc-diphosphodolichol alpha-1,2-glucosyltransferase (No1) (r_4253No1)
   Dolichyl beta-D-glucosyl phosphate [endoplasmic reticulum] + G10599 [endoplasmic reticulum] + 5.848e-07 prot_Q6CN27 [cytoplasm] → dolichyl phosphate [endoplasmic reticulum] + H+ [endoplasmic reticulum] + G00008 [endoplasmic reticulum]
   Genes: DIE2 [ALG10_KLULA]

558. Alpha-1,2-mannosyltransferase ALG9 (EC 2.4.1.259) (EC 2.4.1.261) (Asparagine-linked glycosylation protein 9) (Dol-P-Man:Man(6)GlcNAc(2)-PP-Dol alpha-1,2-mannosyltransferase) (Dol-P-Man:Man(8)GlcNAc(2)-PP-Dol alpha-1,2-mannosyltransferase) (reversible) (No1) (r_4313_REVNo1)
   dolichyl phosphate [endoplasmic reticulum] + H+ [endoplasmic reticulum] + G10596 [endoplasmic reticulum] + 5.848e-07 prot_Q6CQ66 [cytoplasm] → dolichyl D-mannosyl phosphate [endoplasmic reticulum] + G10595 [endoplasmic reticulum]
   Genes: ALG9 [Q6CQ66_KLULA]

559. Alpha-1,2-mannosyltransferase ALG9 (EC 2.4.1.259) (EC 2.4.1.261) (Asparagine-linked glycosylation protein 9) (Dol-P-Man:Man(6)GlcNAc(2)-PP-Dol alpha-1,2-mannosyltransferase) (Dol-P-Man:Man(8)GlcNAc(2)-PP-Dol alpha-1,2-mannosyltransferase) (No1) (r_4313No1)
   dolichyl D-mannosyl phosphate [endoplasmic reticulum] + G10595 [endoplasmic reticulum] + 5.848e-07 prot_Q6CQ66 [cytoplasm] → dolichyl phosphate [endoplasmic reticulum] + H+ [endoplasmic reticulum] + G10596 [endoplasmic reticulum]
   Genes: ALG9 [Q6CQ66_KLULA]

560. Alpha-1,2-mannosyltransferase ALG9 (EC 2.4.1.259) (EC 2.4.1.261) (Asparagine-linked glycosylation protein 9) (Dol-P-Man:Man(6)GlcNAc(2)-PP-Dol alpha-1,2-mannosyltransferase) (Dol-P-Man:Man(8)GlcNAc(2)-PP-Dol alpha-1,2-mannosyltransferase) (reversible) (No1) (r_4314_REVNo1)
   dolichyl phosphate [endoplasmic reticulum] + G00007 [endoplasmic reticulum] + 5.848e-07 prot_Q6CQ66 [cytoplasm] → dolichyl D-mannosyl phosphate [endoplasmic reticulum] + G10597 [endoplasmic reticulum]
   Genes: ALG9 [Q6CQ66_KLULA]

561. Alpha-1,2-mannosyltransferase ALG9 (EC 2.4.1.259) (EC 2.4.1.261) (Asparagine-linked glycosylation protein 9) (Dol-P-Man:Man(6)GlcNAc(2)-PP-Dol alpha-1,2-mannosyltransferase) (Dol-P-Man:Man(8)GlcNAc(2)-PP-Dol alpha-1,2-mannosyltransferase) (No1) (r_4314No1)
   dolichyl D-mannosyl phosphate [endoplasmic reticulum] + G10597 [endoplasmic reticulum] + 5.848e-07 prot_Q6CQ66 [cytoplasm] → dolichyl phosphate [endoplasmic reticulum] + G00007 [endoplasmic reticulum]
   Genes: ALG9 [Q6CQ66_KLULA]

562. Dol-P-Man:Man(7)GlcNAc(2)-PP-Dol alpha-1,6-mannosyltransferase (EC 2.4.1.260) (Asparagine-linked glycosylation protein 12) (Dolichyl-P-Man:Man(7)GlcNAc(2)-PP-dolichyl-alpha-1,6-mannosyltransferase) (Extracellular mutant protein 39) (Mannosyltransferase ALG12) (reversible) (No1) (r_4316_REVNo1)
   dolichyl phosphate [endoplasmic reticulum] + G10597 [endoplasmic reticulum] + 5.848e-07 prot_Q6CU06 [cytoplasm] → dolichyl D-mannosyl phosphate [endoplasmic reticulum] + G10596 [endoplasmic reticulum]
   Genes: ALG12 [Q6CU06_KLULA]

563. Dol-P-Man:Man(7)GlcNAc(2)-PP-Dol alpha-1,6-mannosyltransferase (EC 2.4.1.260) (Asparagine-linked glycosylation protein 12) (Dolichyl-P-Man:Man(7)GlcNAc(2)-PP-dolichyl-alpha-1,6-mannosyltransferase) (Extracellular mutant protein 39) (Mannosyltransferase ALG12) (No1) (r_4316No1)
   dolichyl D-mannosyl phosphate [endoplasmic reticulum] + G10596 [endoplasmic reticulum] + 5.848e-07 prot_Q6CU06 [cytoplasm] → dolichyl phosphate [endoplasmic reticulum] + G10597 [endoplasmic reticulum]
   Genes: ALG12 [Q6CU06_KLULA]

564. dolichyl beta-D-glucosyl phosphate:D-Man-alpha-(1->2)-D-Man-alpha-(1->2)-D-Man-alpha-(1->3)-[D-Man-alpha-(1->2)-D-Man-alpha-(1->3)-[D-Man-alpha-(1->2)-D-Man-alpha-(1->6)]-D-Man-alpha-(1->6)]-D-Man-beta-(1->4)-D-GlcNAc-beta-(1->4)-D-GlcNAc-diphosphodolichol alpha-1,3-glucosyltransferase (reversible) (No1) (r_4320_REVNo1)
   dolichyl phosphate [endoplasmic reticulum] + H+ [endoplasmic reticulum] + G10598 [endoplasmic reticulum] + 5.848e-07 prot_Q6CSG6 [cytoplasm] → Dolichyl beta-D-glucosyl phosphate [endoplasmic reticulum] + G00007 [endoplasmic reticulum]
   Genes: ALG6 [Q6CSG6_KLULA]

565. dolichyl beta-D-glucosyl phosphate:D-Man-alpha-(1->2)-D-Man-alpha-(1->2)-D-Man-alpha-(1->3)-[D-Man-alpha-(1->2)-D-Man-alpha-(1->3)-[D-Man-alpha-(1->2)-D-Man-alpha-(1->6)]-D-Man-alpha-(1->6)]-D-Man-beta-(1->4)-D-GlcNAc-beta-(1->4)-D-GlcNAc-diphosphodolichol alpha-1,3-glucosyltransferase (No1) (r_4320No1)
   Dolichyl beta-D-glucosyl phosphate [endoplasmic reticulum] + G00007 [endoplasmic reticulum] + 5.848e-07 prot_Q6CSG6 [cytoplasm] → dolichyl phosphate [endoplasmic reticulum] + H+ [endoplasmic reticulum] + G10598 [endoplasmic reticulum]
   Genes: ALG6 [Q6CSG6_KLULA]

566. dolichyl beta-D-glucosyl phosphate:D-Glc-alpha-(1->3)-D-Man-alpha-(1->2)-D-Man-alpha-(1->2)-D-Man-alpha-(1->3)-[D-Man-alpha-(1->2)-D-Man-alpha-(1->3)-[D-Man-alpha-(1->2)-D-Man-alpha-(1->6)]-D-Man-alpha-(1->6)]-D-Man-beta-(1->4)-D-GlcNAc-beta-(1->4)-D-GlcNAc-diphosphodolichol alpha-1,3-glucosyltransferase (reversible) (No1) (r_4321_REVNo1)
   dolichyl phosphate [endoplasmic reticulum] + H+ [endoplasmic reticulum] + G10599 [endoplasmic reticulum] + 5.848e-07 prot_Q6CJR2 [cytoplasm] → Dolichyl beta-D-glucosyl phosphate [endoplasmic reticulum] + G10598 [endoplasmic reticulum]
   Genes: ALG8 [ALG8_KLULA]

567. dolichyl beta-D-glucosyl phosphate:D-Glc-alpha-(1->3)-D-Man-alpha-(1->2)-D-Man-alpha-(1->2)-D-Man-alpha-(1->3)-[D-Man-alpha-(1->2)-D-Man-alpha-(1->3)-[D-Man-alpha-(1->2)-D-Man-alpha-(1->6)]-D-Man-alpha-(1->6)]-D-Man-beta-(1->4)-D-GlcNAc-beta-(1->4)-D-GlcNAc-diphosphodolichol alpha-1,3-glucosyltransferase (No1) (r_4321No1)
   Dolichyl beta-D-glucosyl phosphate [endoplasmic reticulum] + G10598 [endoplasmic reticulum] + 5.848e-07 prot_Q6CJR2 [cytoplasm] → dolichyl phosphate [endoplasmic reticulum] + H+ [endoplasmic reticulum] + G10599 [endoplasmic reticulum]
   Genes: ALG8 [ALG8_KLULA]

568. GPI mannosyltransferase 4 (EC 2.4.1.-) (GPI mannosyltransferase IV) (GPI-MT-IV) (reversible) (No1) (r_4322_REVNo1)
   dolichyl phosphate [endoplasmic reticulum] + H+ [endoplasmic reticulum] + G00140 [endoplasmic reticulum] + 5.848e-07 prot_Q6CU99 [cytoplasm] → dolichyl D-mannosyl phosphate [endoplasmic reticulum] + G00149 [endoplasmic reticulum]
   Genes: SMP3 [SMP3_KLULA]

569. GPI mannosyltransferase 4 (EC 2.4.1.-) (GPI mannosyltransferase IV) (GPI-MT-IV) (No1) (r_4322No1)
   dolichyl D-mannosyl phosphate [endoplasmic reticulum] + G00149 [endoplasmic reticulum] + 5.848e-07 prot_Q6CU99 [cytoplasm] → dolichyl phosphate [endoplasmic reticulum] + H+ [endoplasmic reticulum] + G00140 [endoplasmic reticulum]
   Genes: SMP3 [SMP3_KLULA]

570. Dolichyl-diphosphooligosaccharide--protein glycosyltransferase subunit STT3 (Oligosaccharyl transferase subunit STT3) (EC 2.4.99.18) (r_4240)
   Protein asparagine + G00008 → H+ + Dolichyl diphosphate + G00009  (endoplasmic reticulum)
   Genes: STT3 [Q6CTM0_KLULA]

571. Dolichyl-diphosphooligosaccharide--protein glycosyltransferase subunit STT3 (Oligosaccharyl transferase subunit STT3) (EC 2.4.99.18) (reversible) (r_4240_REV)
   H+ + Dolichyl diphosphate + G00009 → Protein asparagine + G00008  (endoplasmic reticulum)
   Genes: STT3 [Q6CTM0_KLULA]

572. Mannosyl-oligosaccharide glucosidase (EC 3.2.1.106) (Processing A-glucosidase I) (Glucosidase I) (r_4241)
   H2O + G00009 → G00171 + D-glucose  (endoplasmic reticulum)
   Genes: CWH41 [Q6CNQ6_KLULA]

573. Glucosidase 2 subunit alpha (EC 3.2.1.84) (Alpha-glucosidase II subunit alpha) (Glucosidase II subunit alpha) (Reversal of TOR2 lethality protein 2) (r_4165)
   H2O + G00171 → D-glucose + G00010  (endoplasmic reticulum)
   Genes: ROT2 [Q6CKL7_KLULA]

574. Glucosidase 2 subunit alpha (EC 3.2.1.84) (Alpha-glucosidase II subunit alpha) (Glucosidase II subunit alpha) (Reversal of TOR2 lethality protein 2) (reversible) (r_4165_REV)
   D-glucose + G00010 → H2O + G00171  (endoplasmic reticulum)
   Genes: ROT2 [Q6CKL7_KLULA]

575. Mannosyl-oligosaccharide glucosidase (EC 3.2.1.106) (Processing A-glucosidase I) (Glucosidase I) (reversible) (r_4241_REV)
   G00171 + D-glucose → H2O + G00009  (endoplasmic reticulum)
   Genes: CWH41 [Q6CNQ6_KLULA]

576. Glucosidase 2 subunit alpha (EC 3.2.1.84) (Alpha-glucosidase II subunit alpha) (Glucosidase II subunit alpha) (Reversal of TOR2 lethality protein 2) (reversible) (r_4166_REV)
   D-glucose + G00011 → H2O + G00010  (endoplasmic reticulum)
   Genes: ROT2 [Q6CKL7_KLULA]

577. Glucosidase 2 subunit alpha (EC 3.2.1.84) (Alpha-glucosidase II subunit alpha) (Glucosidase II subunit alpha) (Reversal of TOR2 lethality protein 2) (r_4166)
   H2O + G00010 → D-glucose + G00011  (endoplasmic reticulum)
   Genes: ROT2 [Q6CKL7_KLULA]

578. Endoplasmic reticulum mannosyl-oligosaccharide 1,2-alpha-mannosidase (EC 3.2.1.113) (ER alpha-1,2-mannosidase) (Man(9)-alpha-mannosidase) (No1) (r_4271No1)
   4 H2O [endoplasmic reticulum] + G00011 [endoplasmic reticulum] + 8.1952e-08 prot_Q6CWG3 [cytoplasm] → G00012 [endoplasmic reticulum] + 4 D-mannose [endoplasmic reticulum]
   Genes: MNS1 [Q6CWG3_KLULA]

579. Endoplasmic reticulum mannosyl-oligosaccharide 1,2-alpha-mannosidase (EC 3.2.1.113) (ER alpha-1,2-mannosidase) (Man(9)-alpha-mannosidase) (reversible) (No1) (r_4271_REVNo1)
   G00012 [endoplasmic reticulum] + 4 D-mannose [endoplasmic reticulum] + 8.1952e-08 prot_Q6CWG3 [cytoplasm] → 4 H2O [endoplasmic reticulum] + G00011 [endoplasmic reticulum]
   Genes: MNS1 [Q6CWG3_KLULA]

580. alpha 1,2-mannosyloligosaccharide alpha-D-mannohydrolase (No1) (r_4272No1)
   H2O [endoplasmic reticulum] + G00011 [endoplasmic reticulum] + 8.1952e-08 prot_Q6CWG3 [cytoplasm] → G10694 [endoplasmic reticulum] + D-mannose [endoplasmic reticulum]
   Genes: MNS1 [Q6CWG3_KLULA]